Organism: Rattus norvegicus (translated from human by orthology)
Modification: phosphorylation
Evidence: text mining, prediction, high-throughput screens or automatic expansion of pathway diagrams; not curated as such by hand; the effect may be indirect

Proteins and sites reported downstream:
1. Ptk2: Tyr397 [Sparser; PMID 25352829]

Upstream protein: Lamc2